Regulation of seed size

Organism: Triticum turgidum
Source: Plant Reactome R-TTU-9035605

Inferred computationally, by protein orthology, from the curated rice pathway; names of forms and residue numbers follow that pathway's proteins.

Parent pathway: Seed development
Sub-pathways:
- Brassinosteroid signaling
- Auxin signalling

Steps (the source gives no order):

Step 1. Localization of SPL13
Homologues of SPL13 [cytosol] → Homologues of SPL13 [nucleoplasm]
Where:
  Homologues of SPL13 = any of TRITD2Av1G096170, TRITD2Bv1G096640

Step 2. Localization of SPL14
Homologues of IPA1 (SPL14) [cytosol] → Homologues of IPA1 (SPL14) [nucleoplasm]
Where:
  Homologues of IPA1 (SPL14) = any of TRITD7Bv1G068230, TRITD7Av1G092250

Step 3. Localization of SPL16
Homologues of SPL16 [cytosol] → Homologues of SPL16 [nucleoplasm]
Where:
  Homologues of SPL16 = any of TRITD7Bv1G077140, TRITD7Av1G103100

Step 4. Localization of GRF6
Homologues of GRF6 [cytosol] → Homologues of GRF6 [nucleoplasm]
Where:
  Homologues of GRF6 = any of TRITD4Av1G187110, TRITD4Bv1G019740

Step 5. DEP1:RGB1 complex formation
TRITD5Bv1G127220 [cytosol] + TRITD4Av1G200970 [plasma membrane] → RGB1-DEP1 complex [plasma membrane]
Where:
  RGB1-DEP1 complex = complex of TRITD4Av1G200970, TRITD5Bv1G127220

Step 6. Formation of RGB1-GS3 complex
Homologues of GS3 + TRITD4Av1G200970 → RGB1-GS3 complex
Compartment: plasma membrane
Where:
  Homologues of GS3 = any of TRITD7Av1G003700, TRITD4Av1G258710
  RGB1-GS3 complex = complex of Homologues of GS3, TRITD4Av1G200970

Genes (sub-pathways included) (167): TRITD0Uv1G099070, TRITD1Av1G029760, TRITD1Av1G033730, TRITD1Av1G036620, TRITD1Av1G095730, TRITD1Av1G099460, TRITD1Av1G113630, TRITD1Av1G124530, TRITD1Av1G195030, TRITD1Av1G199120, TRITD1Av1G211520, TRITD1Av1G213510, TRITD1Av1G220760, TRITD1Bv1G039170, TRITD1Bv1G042610, TRITD1Bv1G048330, TRITD1Bv1G099930, TRITD1Bv1G102010, TRITD1Bv1G113350, TRITD1Bv1G120240, TRITD1Bv1G185650, TRITD1Bv1G188910, TRITD1Bv1G210070, TRITD1Bv1G212940, TRITD1Bv1G218300, TRITD2Av1G065030, TRITD2Av1G096170, TRITD2Av1G138880, TRITD2Av1G172620, TRITD2Av1G189400, TRITD2Av1G200110, TRITD2Av1G268360, TRITD2Av1G270700, TRITD2Av1G284350, TRITD2Av1G294400, TRITD2Bv1G078080, TRITD2Bv1G096640, TRITD2Bv1G121430, TRITD2Bv1G142790, TRITD2Bv1G154620, TRITD2Bv1G163170, TRITD2Bv1G232020, TRITD2Bv1G233900, TRITD2Bv1G242640, TRITD2Bv1G242830, TRITD2Bv1G251950, TRITD2Bv1G263610, TRITD3Av1G014740, TRITD3Av1G033610, TRITD3Av1G051880, TRITD3Av1G065060, TRITD3Av1G080890, TRITD3Av1G150670, TRITD3Av1G155240, TRITD3Av1G164800, TRITD3Av1G174210, TRITD3Av1G179540, TRITD3Av1G188760, TRITD3Av1G205220, TRITD3Av1G250150, TRITD3Av1G252560, TRITD3Bv1G018540, TRITD3Bv1G042230, TRITD3Bv1G056460, TRITD3Bv1G057480, TRITD3Bv1G070470, TRITD3Bv1G086210, TRITD3Bv1G133450, TRITD3Bv1G135500, TRITD3Bv1G142470, TRITD3Bv1G154830, TRITD3Bv1G160430, TRITD3Bv1G172050, TRITD3Bv1G185860, TRITD3Bv1G241970, TRITD3Bv1G244910, TRITD4Av1G006050, TRITD4Av1G036330, TRITD4Av1G067680, TRITD4Av1G096940, TRITD4Av1G126510, TRITD4Av1G146990, TRITD4Av1G158770, TRITD4Av1G187110, TRITD4Av1G193250, TRITD4Av1G200970, TRITD4Av1G215630, TRITD4Av1G248000, TRITD4Av1G258710, TRITD4Av1G261500, TRITD4Bv1G013050, TRITD4Bv1G019740, TRITD4Bv1G057140, TRITD4Bv1G068430, TRITD4Bv1G085890, TRITD4Bv1G108240, TRITD4Bv1G133940, TRITD4Bv1G167790, TRITD4Bv1G175480, TRITD5Av1G013080, TRITD5Av1G021980, TRITD5Av1G027290, TRITD5Av1G055530, TRITD5Av1G129310, TRITD5Av1G165690, TRITD5Av1G200090, TRITD5Av1G201930, TRITD5Av1G213800, TRITD5Av1G224540, TRITD5Bv1G010710, TRITD5Bv1G022380, TRITD5Bv1G050240, TRITD5Bv1G108060, TRITD5Bv1G127220, TRITD5Bv1G157270, TRITD5Bv1G195070, TRITD5Bv1G197020, TRITD5Bv1G209730, TRITD5Bv1G223970, TRITD5Bv1G244580, TRITD6Av1G087940, TRITD6Av1G181020, TRITD6Av1G189560, TRITD6Av1G192960, TRITD6Av1G202670, TRITD6Av1G220090, TRITD6Bv1G024580, TRITD6Bv1G095210, TRITD6Bv1G170540, TRITD6Bv1G179870, TRITD6Bv1G184960, TRITD6Bv1G197570, TRITD6Bv1G213350, TRITD6Bv1G220670, TRITD7Av1G001670, TRITD7Av1G003700, TRITD7Av1G014330, TRITD7Av1G038350, TRITD7Av1G051530, TRITD7Av1G063180, TRITD7Av1G092250, TRITD7Av1G103100, TRITD7Av1G143200, TRITD7Av1G146530, TRITD7Av1G155440, TRITD7Av1G170400, TRITD7Av1G176250, TRITD7Av1G197420, TRITD7Av1G224400, TRITD7Av1G239120, TRITD7Av1G245930, TRITD7Bv1G010670, TRITD7Bv1G010770, TRITD7Bv1G025920, TRITD7Bv1G039810, TRITD7Bv1G068230, TRITD7Bv1G077140, TRITD7Bv1G092890, TRITD7Bv1G106940, TRITD7Bv1G114870, TRITD7Bv1G127930, TRITD7Bv1G137990, TRITD7Bv1G147990, TRITD7Bv1G174020, TRITD7Bv1G188290, TRITD7Bv1G193150, TRITD7Bv1G194180